# Lysine degradation - Pseudonocardia autotrophica
KEGG pathway paut00310
Organism: Pseudonocardia autotrophica (Prokaryotes > Bacteria > Actinomycetota > Pseudonocardia)
Genes are placed on KEGG's reference pathway by orthology. The organism may not use every step.
Class: Metabolism > Amino acid metabolism

## Lysine degradation, bacteria, L-lysine => glutarate => succinate/acetyl-CoA (module M00957, partly present)
Step 1: L-Lysine => 5-Aminopentanamide. L-Lysine + Oxygen <=> 5-Aminopentanamide + CO2 + H2O (R00449, EC 1.13.12.2). Catalysed by lysine 2-monooxygenase: Pdca_02760.
Step 2: 5-Aminopentanamide => 5-Aminopentanoate. 5-Aminopentanamide + H2O <=> 5-Aminopentanoate + Ammonia (R02273, EC 3.5.1.30). Catalysed by 5-aminopentanamidase: Pdca_02750.
Step 3: 5-Aminopentanoate <=> 5-Oxopentanoate. Reaction R02274. No gene is listed for this step.
Step 4: 5-Oxopentanoate <=> Glutarate. 5-Oxopentanoate + NAD+ + H2O <=> Glutarate + NADH + H+ (R02401, EC 1.2.1.20). Catalysed by succinate-semialdehyde dehydrogenase / glutarate-semialdehyde dehydrogenase: gabD_1 (Pdca_33080), Pdca_42130, ssdA (Pdca_51510).
Step 5: Glutarate + 2-Oxoglutarate => (S)-2-Hydroxyglutarate + Succinate. Reaction R12216. No gene is listed for this step.
Step 6: (S)-2-Hydroxyglutarate => 2-Oxoglutarate. (S)-2-Hydroxyglutarate + Quinone <=> 2-Oxoglutarate + Hydroquinone (R12217, EC 1.1.5.13). Catalysed by (S)-2-hydroxyglutarate dehydrogenase: Pdca_46680.
Step 7: From the product of step 4: Glutarate => Glutaryl-CoA. Reaction R13035. No gene is listed for this step.
Step 8: Glutaryl-CoA => Crotonoyl-CoA. Glutaryl-CoA + Electron-transferring flavoprotein <=> Crotonoyl-CoA + Reduced electron-transferring flavoprotein + CO2 (R02488, EC 1.3.8.6). Catalysed by glutaryl-CoA dehydrogenase: Pdca_06530, fadE7 (Pdca_60300), Pdca_60310.
Step 9: Crotonoyl-CoA => (S)-3-Hydroxybutanoyl-CoA. (S)-3-Hydroxybutanoyl-CoA <=> Crotonoyl-CoA + H2O (R03026, EC 4.2.1.17). Catalysed by enoyl-CoA hydratase: paaG_9 (Pdca_54170), paaG_11 (Pdca_59710), Pdca_61730; 3-hydroxyacyl-CoA dehydrogenase / enoyl-CoA hydratase / 3-hydroxybutyryl-CoA epimerase: fadB_1 (Pdca_07650).
Step 10: (S)-3-Hydroxybutanoyl-CoA <=> Acetoacetyl-CoA. (S)-3-Hydroxybutanoyl-CoA + NAD+ <=> Acetoacetyl-CoA + NADH + H+ (R01975, EC 1.1.1.35). Catalysed by 3-hydroxyacyl-CoA dehydrogenase / enoyl-CoA hydratase / 3-hydroxybutyryl-CoA epimerase: fadB_1.
Step 11: Acetoacetyl-CoA => Acetyl-CoA. 2 Acetyl-CoA <=> CoA + Acetoacetyl-CoA (R00238, EC 2.3.1.9). Catalysed by acetyl-CoA C-acetyltransferase: Pdca_01540, Pdca_07640, Pdca_08190, atoB_1 (Pdca_10450), Pdca_50230, atoB_2 (Pdca_53830), atoB_3 (Pdca_54430), Pdca_63890, atoB_4 (Pdca_64410).

## Further reactions
  Delta1-Piperideine-2-carboxylate => L-Pipecolate. L-Pipecolate + NADP+ <=> Delta1-Piperideine-2-carboxylate + NADPH + H+ (R02203, EC 1.5.1.21). Catalysed by delta1-piperideine-2-carboxylate reductase: lhpD (Pdca_13340).
  Enzyme N6-(dihydrolipoyl)lysine => Enzyme N6-(lipoyl)lysine. Enzyme N6-(dihydrolipoyl)lysine + NAD+ <=> Enzyme N6-(lipoyl)lysine + NADH + H+ (R07618, EC 1.8.1.4). Catalysed by dihydrolipoyl dehydrogenase: pdhD_1 (Pdca_24610), lpdA (Pdca_33500).
  4-Trimethylammoniobutanal => 4-Trimethylammoniobutanoate. 4-Trimethylammoniobutanal + NAD+ + H2O <=> 4-Trimethylammoniobutanoate + NADH + H+ (R03283, EC 1.2.1.3). Catalysed by aldehyde dehydrogenase (NAD+): Pdca_05910, Pdca_20790, Pdca_29420, Pdca_37900, Pdca_38390, Pdca_39800, Pdca_47800, Pdca_50910, Pdca_50970, Pdca_52740.
  4-Trimethylammoniobutanoate => Carnitine. 4-Trimethylammoniobutanoate + 2-Oxoglutarate + Oxygen <=> Carnitine + Succinate + CO2 (R02397, EC 1.14.11.1). Catalysed by gamma-butyrobetaine dioxygenase: Pdca_66260.
